Pyruvate oxidation in Ignicoccus hospitalis KIN4I

Genome GCF_000017945.1 (Crenarchaeota); 4 of 10 orthologous groups present.

- PorA, Pyruvate:ferredoxin oxidoreductase or related 2-oxoacid:ferredoxin oxidoreductase, alpha subunit (COG0674; EC 1.2.7.1): IGNI_RS05545 (WP_238374084.1, 377 aa), IGNI_RS06475 (WP_238374087.1, 393 aa)
  2 oxidized [2Fe-2S]-[ferredoxin] + pyruvate + CoA = 2 reduced [2Fe-2S]-[ferredoxin] + acetyl-CoA + CO2 + H(+)
- PorB, Pyruvate:ferredoxin oxidoreductase or related 2-oxoacid:ferredoxin oxidoreductase, beta subunit (COG1013; EC 1.2.7.1): IGNI_RS05540 (WP_238374083.1, 286 aa), IGNI_RS06480 (WP_012123399.1, 322 aa)
  2 oxidized [2Fe-2S]-[ferredoxin] + pyruvate + CoA = 2 reduced [2Fe-2S]-[ferredoxin] + acetyl-CoA + CO2 + H(+)
- PorG, Pyruvate:ferredoxin oxidoreductase or related 2-oxoacid:ferredoxin oxidoreductase, gamma subunit (COG1014; EC 1.2.7.1): IGNI_RS05535 (WP_012123217.1, 175 aa), IGNI_RS06465 (WP_052570328.1, 184 aa)
  2 oxidized [2Fe-2S]-[ferredoxin] + pyruvate + CoA = 2 reduced [2Fe-2S]-[ferredoxin] + acetyl-CoA + CO2 + H(+)
- PorD, Pyruvate:ferredoxin oxidoreductase or related 2-oxoacid:ferredoxin oxidoreductase, delta subunit (COG1144; EC 1.2.7.1): IGNI_RS06470 (WP_012123397.1, 102 aa)
  2 oxidized [2Fe-2S]-[ferredoxin] + pyruvate + CoA = 2 reduced [2Fe-2S]-[ferredoxin] + acetyl-CoA + CO2 + H(+)
Not found in this genome: AcoB (COG0022), AceF (COG0508), AcoA (COG1071), PflD (COG1882), AceE (COG2609), PDC1 (COG3961)
